Organism: Triticum dicoccoides
Source: MapMan bin assignment (PLAZA 5.0)

Genes assigned to this bin (6):
- LOC119364298 (protein GrpE-like)
- TRIDC6BG040630
- TRIDC5BG054140
- TRIDC5BG054160
- TRIDC6AG034090
- LOC119355169 (protein GrpE-like)

MapMan bin: Protein homeostasis > protein quality control > plastidial Hsp70 chaperone system > nucleotide exchange factor (CGE)
Identifier: 19.1.4.3
Parent bin: Protein homeostasis > protein quality control > plastidial Hsp70 chaperone system
